Arginine biosynthesis in Marinobacterium aestuarii ST58-10

Genome GCF_001651805.1 (Gammaproteobacteria); 12 of 12 orthologous groups present.

- ArgA, N-acetylglutamate synthase (COG1246; EC 2.3.1.1): A8C75_RS01190 (WP_084783636.1, 447 aa)
- ArgJ, Glutamate N-acetyltransferase (ornithine transacetylase) (COG1364; EC 2.3.1.1;EC 2.3.1.35): A8C75_RS05310 (WP_067379127.1, 404 aa)
- ArgB, N-acetylglutamate kinase (COG0548; EC 2.7.2.8): A8C75_RS01190 (WP_084783636.1, 447 aa), A8C75_RS20280 (WP_067386177.1, 300 aa)
- ArgC, N-acetyl-gamma-glutamylphosphate reductase (COG0002; EC 1.2.1.38): A8C75_RS22085 (WP_067387594.1, 343 aa)
- ArgD, Acetylornithine aminotransferase (COG0160; EC 2.6.1.11): A8C75_RS01130 (WP_067376903.1, 425 aa)
- ArgD, Acetylornithine aminotransferase (COG4992; EC 2.6.1.11;EC 2.6.1.17): A8C75_RS06125 (WP_067379513.1, 397 aa), A8C75_RS20305 (WP_067386182.1, 405 aa)
- ArgE, Acetylornithine deacetylase (COG0624; EC 3.5.1.16): A8C75_RS01195 (WP_067376937.1, 389 aa), A8C75_RS03600 (WP_067378221.1, 410 aa), A8C75_RS11245 (WP_227819892.1, 392 aa), A8C75_RS14415 (WP_067383755.1, 412 aa), A8C75_RS18420 (WP_067385703.1, 379 aa), A8C75_RS20310 (WP_067386183.1, 415 aa)
- CarA, Carbamoylphosphate synthase small subunit (COG0505; EC 6.3.5.5): A8C75_RS22325 (WP_067386684.1, 379 aa)
- CarB, Carbamoylphosphate synthase large subunit (COG0458; EC 6.3.5.5): A8C75_RS22320 (WP_067386682.1, 1073 aa)
- ArgF, Ornithine carbamoyltransferase (COG0078; EC 2.1.3.3): A8C75_RS06120 (WP_067379511.1, 301 aa)
- ArgG, Argininosuccinate synthase (COG0137; EC 6.3.4.5): A8C75_RS06150 (WP_067379519.1, 408 aa)
- ArgH, Argininosuccinate lyase (COG0165; EC 4.3.2.1): A8C75_RS21665 (WP_067387586.1, 467 aa)
